Protein homeostasis > ubiquitin-proteasome system > N-degron pathways > Ac/N-degron pathway > Doa10 E3 ubiquitin ligase complex > E2 ubiquitin-conjugating component Ubc33/34
Lonicera japonica, MapMan bin assignment (PLAZA 5.0)

Identifier: 19.2.1.1.1.3
Parent bin: Protein homeostasis > ubiquitin-proteasome system > N-degron pathways > Ac/N-degron pathway > Doa10 E3 ubiquitin ligase complex

Genes assigned to this bin (1):
- Lj5A28G49
